# D-Amino acid metabolism - Gluconobacter albidus
KEGG pathway gal00470
Organism: Gluconobacter albidus (Prokaryotes > Bacteria > Alphaproteobacteria > Gluconobacter)
The steps and any description are KEGG's general ones. This genome's genes are matched to them by orthology.
Class: Metabolism > Metabolism of other amino acids

Reactions:
* cis-4-Hydroxy-D-proline => 1-Pyrroline-4-hydroxy-2-carboxylate. cis-4-Hydroxy-D-proline + Oxygen <=> 1-Pyrroline-4-hydroxy-2-carboxylate + Hydrogen peroxide (R04221, EC 1.4.3.3). Catalysed by D-amino-acid oxidase: A0U94_01570.
* D-Ornithine => 5-Amino-2-oxopentanoic acid. D-Ornithine + H2O + Oxygen <=> 5-Amino-2-oxopentanoic acid + Ammonia + Hydrogen peroxide (R02457, EC 1.4.3.3). Catalysed by D-amino-acid oxidase: A0U94_01570.
* D-Ornithine <=> 5-Amino-2-oxopentanoic acid. D-Ornithine + 2-Oxo acid <=> 5-Amino-2-oxopentanoic acid + D-Amino acid (R02459, EC 2.6.1.21). Catalysed by D-alanine transaminase: A0U94_09495.
* D-Arginine => 5-Guanidino-2-oxopentanoate. D-Arginine + H2O + Oxygen <=> 5-Guanidino-2-oxopentanoate + Ammonia + Hydrogen peroxide (R02923, EC 1.4.3.3). Catalysed by D-amino-acid oxidase: A0U94_01570.
* D-Arginine <=> 5-Guanidino-2-oxopentanoate. D-Arginine + 2-Oxo acid <=> 5-Guanidino-2-oxopentanoate + D-Amino acid (R02924, EC 2.6.1.21). Catalysed by D-alanine transaminase: A0U94_09495.
* L-Alanine <=> D-Alanine (R00401, EC 5.1.1.1). Catalysed by alanine racemase: A0U94_04415, A0U94_13520.
* D-Alanine <=> Pyruvate. D-Alanine + 2-Oxoglutarate <=> Pyruvate + D-Glutamate (R01148, EC 2.6.1.21). Catalysed by D-alanine transaminase: A0U94_09495.
* D-Alanine => D-Alanyl-D-alanine. ATP + 2 D-Alanine <=> ADP + Orthophosphate + D-Alanyl-D-alanine (R01150, EC 6.3.2.4). Catalysed by D-alanine-D-alanine ligase: A0U94_07810.
* D-Alanine <=> Pyruvate. D-Amino acid + Pyruvate <=> 2-Oxo acid + D-Alanine (R01344, EC 2.6.1.21). Catalysed by D-alanine transaminase: A0U94_09495.
* D-Glutamine => D-Glutamate. D-Glutamine + H2O <=> D-Glutamate + Ammonia (R01579, EC 3.5.1.2). Catalysed by glutaminase: A0U94_04440; phosphoribosylformylglycinamidine synthase subunit PurQ / glutaminase: A0U94_06395.
* D-Glutamate => UDP-N-acetylmuramoyl-L-alanyl-D-glutamate. ATP + UDP-N-acetylmuramoyl-L-alanine + D-Glutamate <=> ADP + Orthophosphate + UDP-N-acetylmuramoyl-L-alanyl-D-glutamate (R02783, EC 6.3.2.9). Catalysed by UDP-N-acetylmuramoylalanine--D-glutamate ligase: A0U94_07785.
* L-Glutamate <=> D-Glutamate (R00260, EC 5.1.1.3). Catalysed by glutamate racemase: A0U94_04090.
* D-Phenylalanine => Phenylpyruvate. D-Phenylalanine + H2O + Quinone <=> Phenylpyruvate + Ammonia + Hydroquinone (R01374, EC 1.4.5.1). Catalysed by D-amino-acid dehydrogenase: A0U94_01020, A0U94_01555.
* D-Phenylalanine <=> Phenylpyruvate. D-Phenylalanine + 2-Oxoglutarate <=> Phenylpyruvate + D-Glutamate (R01582, EC 2.6.1.21). Catalysed by D-alanine transaminase: A0U94_09495.
* D-Proline => 1-Pyrroline-2-carboxylate. D-Proline + Oxygen <=> 1-Pyrroline-2-carboxylate + Hydrogen peroxide (R02894, EC 1.4.3.3). Catalysed by D-amino-acid oxidase: A0U94_01570.
* LL-2,6-Diaminoheptanedioate <=> meso-2,6-Diaminoheptanedioate (R02735, EC 5.1.1.7). Catalysed by diaminopimelate epimerase: A0U94_10455.
* meso-2,6-Diaminoheptanedioate => L-Lysine. meso-2,6-Diaminoheptanedioate <=> L-Lysine + CO2 (R00451, EC 4.1.1.20). Catalysed by diaminopimelate decarboxylase: A0U94_03825.
* D-Lysine => 6-Amino-2-oxohexanoate. D-Lysine + 2-Oxo acid <=> 6-Amino-2-oxohexanoate + D-Amino acid (R02851, EC 2.6.1.21). Catalysed by D-alanine transaminase: A0U94_09495.
